Organism: Candidatus Thorarchaeota archaeon bin8, genome GCA_020355105.1 (Asgardarchaeota); 7 of 15 orthologous groups of one pathway present.

- NuoK, NADH:ubiquinone oxidoreductase subunit 11 or 4L (chain K) (COG0713; EC 7.1.1.2): JSW05_02320 (UCH05926.1, 36 aa)
- NuoA, NADH:ubiquinone oxidoreductase subunit 3 (chain A) (COG0838; EC 7.1.1.2): JSW05_02330 (UCH05015.1, 147 aa)
- NuoJ, NADH:ubiquinone oxidoreductase subunit 6 (chain J) (COG0839; EC 7.1.1.2): JSW05_02325 (UCH05014.1, 216 aa)
- NuoN, NADH:ubiquinone oxidoreductase subunit 2 (chain N) (COG1007; EC 7.1.1.2): JSW05_07145 (UCH03367.1, 205 aa)
- NuoI, Formate hydrogenlyase subunit 6/NADH:ubiquinone oxidoreductase 23 kD subunit (chain I) (COG1143; EC 7.1.1.2): JSW05_01330 (UCH04827.1, 304 aa), JSW05_05020 (UCH05529.1, 399 aa), JSW05_06655 (UCH05840.1, 117 aa), JSW05_07800 (UCH03494.1, 446 aa), JSW05_08565 (UCH03641.1, 191 aa)
- NuoF, NADH:ubiquinone oxidoreductase, NADH-binding 51 kD subunit (chain F) (COG1894; EC 7.1.1.2): JSW05_01895 (UCH04933.1, 124 aa)
- NuoE, NADH:ubiquinone oxidoreductase 24 kD subunit (chain E) (COG1905; EC 7.1.1.2): JSW05_12820 (UCH04429.1, 154 aa)
Not found in this genome: NuoB (COG0377), NuoD (COG0649), NuoC (COG0852), NuoH (COG1005), NuoM (COG1008), NuoL (COG1009), NuoG (COG1034), NDUFA12 (COG3761)

Pathway or system: NADH dehydrogenase.
